# Protein translocation > nucleus > nucleocytoplasmic transport > cargo receptor activities > transport karyopherin (TNPO3)

Organism: Quercus lobata
Source: MapMan bin assignment (PLAZA 5.0)

Genes assigned to this bin (2):
- MOS14 (ARM repeat superfamily protein)
- QL02p063912

Identifier: 23.5.1.2.15
Parent bin: Protein translocation > nucleus > nucleocytoplasmic transport > cargo receptor activities
